Betaine biosynthesis via choline pathway in Talaromyces pinophilus

Class: Amine and polyamine biosynthesis. Proteins placed by automatic annotation (unreviewed entries).

Sub-pathway: betaine aldehyde from choline (monooxygenase route)
Step 1 of 1: choline monooxygenase (EC 1.14.15.7). Genes: TCE0_015r01917 (A0A6V8H549), TCE0_034f11747 (A0A6V8HEU6), TCE0_034r11646 (A0A6V8HFI6)
  choline + 2 reduced [2Fe-2S]-[ferredoxin] + O2 + 2 H(+) = betaine aldehyde hydrate + 2 oxidized [2Fe-2S]-[ferredoxin] + H2O [RHEA:17769]
